Multi-process regulation > Rop-GTPase regulatory system
Oryza sativa ssp. indica, MapMan bin assignment (PLAZA 5.0)

Identifier: 27.4
Parent bin: Multi-process regulation
Child terms with annotated genes: Multi-process regulation > Rop-GTPase regulatory system > small GTPase (ROP) (7); Multi-process regulation > Rop-GTPase regulatory system > ROP-activating protein (RopGAP) (11); Multi-process regulation > Rop-GTPase regulatory system > RopGEF guanine nucleotide exchange factor activities (14); Multi-process regulation > Rop-GTPase regulatory system > guanine nucleotide dissociation inhibitor (RopGDI) (3); Multi-process regulation > Rop-GTPase regulatory system > ROP GTPase effector activities (19); Multi-process regulation > Rop-GTPase regulatory system > GTPase interactive protein kinase (NCRK) (1); Multi-process regulation > Rop-GTPase regulatory system > GTPase interactive protein kinase (RBK/RRK) (5)

Multi-process regulation > Rop-GTPase regulatory system > small GTPase (ROP) (7):
OsR498G0100475200.01, OsR498G0202863800.01, OsR498G0203538600.01, OsR498G0204749000.01, OsR498G0205059100.01, OsR498G0511174900.01, OsR498G0611952100.01

Multi-process regulation > Rop-GTPase regulatory system > ROP-activating protein (RopGAP) (11):
- OsR498G0102759900.01
- OsR498G1119433900.01
- OsR498G0305604600.01
- OsR498G0204527700.01
- OsR498G1221756300.01
- OsR498G0102761300.01
- OsR498G0714887700.01
- OsR498G0409130700.01
- OsR498G0305439300.01
- OsR498G0305974800.01
- OsR498G0714081800.01

Multi-process regulation > Rop-GTPase regulatory system > RopGEF guanine nucleotide exchange factor activities (14):
OsR498G0101748500.01 OsR498G0102039300.01 OsR498G0102335200.01 OsR498G0203392500.01 OsR498G0204608800.01 OsR498G0305870500.01 OsR498G0306745400.01 OsR498G0409063900.01 OsR498G0510971900.01 OsR498G0511333400.01 OsR498G0713482700.01 OsR498G0714308600.01 OsR498G0917899200.01 OsR498G1019146000.01

Multi-process regulation > Rop-GTPase regulatory system > guanine nucleotide dissociation inhibitor (RopGDI) (3):
OsR498G0612270800.01, OsR498G0204659900.01, OsR498G0102563000.01

Multi-process regulation > Rop-GTPase regulatory system > ROP GTPase effector activities (19):
- OsR498G0203020500.01
- OsR498G0306528600.01
- OsR498G0102023400.01
- OsR498G0613194600.01
- OsR498G0305288700.01
- OsR498G0307366700.01
- OsR498G1221947400.01
- OsR498G0714678000.01
- OsR498G0510155400.01
- OsR498G0409322200.01
- OsR498G0102047800.01
- OsR498G0102275800.01
- OsR498G1018705400.01
- OsR498G0509630100.01
- OsR498G0714182900.01
- OsR498G1120122500.01
- OsR498G0305641300.01
- OsR498G0102422100.01
- OsR498G0102577800.01

Multi-process regulation > Rop-GTPase regulatory system > GTPase interactive protein kinase (NCRK) (1):
- OsR498G0202833400.01

Multi-process regulation > Rop-GTPase regulatory system > GTPase interactive protein kinase (RBK/RRK) (5):
OsR498G0409406500.01, OsR498G1120627100.01, OsR498G0815539600.01, OsR498G0613121100.01, OsR498G0613227500.01
